chlorophyll a biosynthesis II

Organism: Zea mays B97
Source: MaizeGDB_E2P2_B97 E2P2 pathway table (computationally predicted pathway/genome database)

Reaction steps:
1. 3,8-divinyl chlorophyllide a + NADPH + H+ => chlorophyllide a + NADP+ (EC 1.3.1.75; RXN-5286)
   enzyme: 3,8-divinyl protochlorophyllide a 8-vinyl-reductase (NADPH), encoded by Zm00018ab017690, Zm00018ab041570, Zm00018ab236340
2. H+ + chlorophyllide a + geranylgeranyl diphosphate => geranylgeranyl chlorophyll a + diphosphate (EC 2.5.1.62; RXN-7663)
   enzyme: chlorophyll synthase, encoded by Zm00018ab299870
3. geranylgeranyl chlorophyll a + NADPH + H+ => dihydrogeranylgeranyl chlorophyll a + NADP+ (EC 1.3.1; RXN-7664)
   no enzyme is linked to this step in the database
4. dihydrogeranylgeranyl chlorophyll a + NADPH + H+ => tetrahydrogeranylgeranyl chlorophyll a + NADP+ (EC 1.3.1; RXN-7665)
   no enzyme is linked to this step in the database
5. tetrahydrogeranylgeranyl chlorophyll a + NADPH + H+ => chlorophyll a + NADP+ (EC 1.3.1; RXN-7666)
   no enzyme is linked to this step in the database

Genes (4): Zm00018ab017690, Zm00018ab041570, Zm00018ab236340, Zm00018ab299870

Identifier: PWY-5064
Pathway class: Chlorophyll a Biosynthesis
Linked pathways: geranylgeranyl diphosphate -> geranylgeranyl diphosphate biosynthesis
Evidence in the reference record: computational

Summary (from the reference record of this pathway):
General Information: Chlorophyll a (Chla) and chlorophyll b (Chlb) are the light harvesting pigments that function to capture photons and transfer them to the reaction centers. Chla and Chlb share the same structure except for the side chain at C-7 which is a methyl group in Chla and a formyl group in Chlb. This pathway describes the biosynthesis of Chla biosynthesis via the esterification of chlorophyllide a with geranylgeranyl diphosphate diphosphate. This esterification step is followed by several steps of reduction leading to the formation of chlorophyll a [PMID 9492312].
